MapMan bin: Amino acid metabolism > biosynthesis > aspartate family > aspartate-derived amino acids > methionine > S-methylmethionine cycle > homocysteine S-methyltransferase
Species: Tarenaya hassleriana
Database: MapMan bin assignment (PLAZA 5.0)
Identifier: 4.1.2.2.6.3.1
Parent bin: Amino acid metabolism > biosynthesis > aspartate family > aspartate-derived amino acids > methionine > S-methylmethionine cycle

Genes assigned to this bin (4):
THA.LOC104808566, THA.LOC104823038, THA.LOC104824031, THA.LOC104825700
